A KEGG organism pathway
Organism: Alistipes communis (Prokaryotes > Bacteria > Bacteroidota > Alistipes)
Derived from the reference map by orthology, which does not show that the pathway is active here.

[Genes]
- mutS (A5CBH24_22970): DNA mismatch repair protein MutS [K03555]
- mutS2 (A5CBH24_26730): endonuclease MutS2 [K07456]
- A5CBH24_26670: hypothetical protein [K03572]
- A5CBH24_01170: hypothetical protein [K03657; EC 5.6.2.4]
- A5CBH24_13570: DNA helicase [K03657; EC 5.6.2.4]
- xseA (A5CBH24_12730): exodeoxyribonuclease 7 large subunit [K03601; EC 3.1.11.6]
- A5CBH24_12740: hypothetical protein [K03602; EC 3.1.11.6]
- A5CBH24_13200: single-stranded-DNA-specific exonuclease RecJ [K07462; EC 3.1.-.-]
- A5CBH24_26410: hypothetical protein [K03111]
- A5CBH24_23660: DNA-directed DNA polymerase [K02337; EC 2.7.7.7]
- A5CBH24_23520: DNA polymerase III subunit beta [K02338; EC 2.7.7.7]
- A5CBH24_15220: hypothetical protein [K02343; EC 2.7.7.7]
- A5CBH24_17060: DNA polymerase III subunit delta [K02340; EC 2.7.7.7]
- A5CBH24_13240: DNA polymerase III subunit delta [K02341; EC 2.7.7.7]
- A5CBH24_23540: DNA polymerase III subunit epsilon [K02342; EC 2.7.7.7]
- A5CBH24_24210: DNA polymerase III subunit epsilon [K02342; EC 2.7.7.7]
- ligA (A5CBH24_26010): DNA ligase [K01972; EC 6.5.1.2]

Name of this pathway: Mismatch repair - Alistipes communis
KEGG pathway acou03430
Class: Genetic Information Processing > Replication and repair
